Phosphonate and phosphinate metabolism - Kwoniella shandongensis
KEGG pathway ksn00440
Organism: Kwoniella shandongensis (Eukaryotes > Fungi > Basidiomycetes > Tremellomycetes)
The steps and any description are KEGG's general ones. This genome's genes are matched to them by orthology.
Only part of this genome's gene assignments is listed here.
Class: Metabolism > Metabolism of other amino acids

Natural products containing carbon-phosphorous bonds, so-called C-P compounds, are derivatives of phosphonate and phosphinate with substitution of alkyl group for hydrogen of phosphorus-hydrogen bonds. C-P compounds have been found in many organisms, but only protists and bacteria, mostly Actinobacteria, have biosynthetic capacity. A common reaction in the biosynthetic pathway is C-P bond forming reaction from phosphoenolpyruvate (PEP) to phosphonopyruvate (PnPy) catalyzed by PEP phosphomutase. 2-Aminoethylphosphonate (AEP) is the most abundant C-P compound in the natural world. AEP derivatives include phosphonoprotein, phosphonoglycan, and phosphonolipid. Other known C-P compounds are bioactive substances used in medicine (antibiotics) and agriculture (herbicide) such as fosfomycin, FR-33289, rhizocticin, and bialaphos.

Reactions
* CMP-2-aminoethylphosphonate => Diacylglyceryl-2-aminoethylphosphonate. CMP-2-aminoethylphosphonate + 1,2-Diacyl-sn-glycerol <=> CMP + Diacylglyceryl-2-aminoethylphosphonate (R04920, EC 2.7.8.1). Catalysed by ethanolaminephosphotransferase: CI109_106361 (43591225).
* N-Trimethyl-2-aminoethylphosphonate => CMP-N-trimethyl-2-aminoethylphosphonate. CTP + N-Trimethyl-2-aminoethylphosphonate <=> Diphosphate + CMP-N-trimethyl-2-aminoethylphosphonate (R02590, EC 2.7.7.15). Catalysed by choline-phosphate cytidylyltransferase: CI109_107254 (43587837).
